Organism: Hyphomicrobium nitrativorans NL23. Proteins placed by automatic annotation (unreviewed entries).

Sub-pathway: L-valine from pyruvate
Step 1 of 4: acetolactate synthase (EC 2.2.1.6). Genes: W911_13470 (V5SFB8), W911_13480 (V5SGW0)
  2 pyruvate + H(+) = (2S)-2-acetolactate + CO2 [RHEA:25249]
Step 2 of 4: ketol-acid reductoisomerase (NADP(+)) (EC 1.1.1.86); ketol-acid reductoisomerase [NAD(P)(+)] (EC 1.1.1.383). Genes: ilvC (W911_13460, V5SE72)
  (2R)-2,3-dihydroxy-3-methylbutanoate + NADP(+) = (2S)-2-acetolactate + NADPH + H(+) [RHEA:22068]
  (2R,3R)-2,3-dihydroxy-3-methylpentanoate + NADP(+) = (S)-2-ethyl-2-hydroxy-3-oxobutanoate + NADPH + H(+) [RHEA:13493]
Step 3 of 4: dihydroxy-acid dehydratase (EC 4.2.1.9). Genes: ilvD (W911_09520, V5SDK7)
  (2R)-2,3-dihydroxy-3-methylbutanoate = 3-methyl-2-oxobutanoate + H2O [RHEA:24809]
  (2R,3R)-2,3-dihydroxy-3-methylpentanoate = (S)-3-methyl-2-oxopentanoate + H2O [RHEA:27694]
Step 4 of 4: branched-chain-amino-acid transaminase (EC 2.6.1.42). Genes: ilvE (W911_17095, V5SGQ3)
  L-leucine + 2-oxoglutarate = 4-methyl-2-oxopentanoate + L-glutamate [RHEA:18321]
  L-valine + 2-oxoglutarate = 3-methyl-2-oxobutanoate + L-glutamate [RHEA:24813]
  L-isoleucine + 2-oxoglutarate = (S)-3-methyl-2-oxopentanoate + L-glutamate [RHEA:24801]

Pathway: L-valine biosynthesis (amino-acid biosynthesis) in Hyphomicrobium nitrativorans NL23.
